EMBL GEMs Methylomicrobium alcaliphilum 20Z: Threonine and Lysine Metabolism
Organism: Methylomicrobium alcaliphilum 20Z
12 reactions and 15 genes.
The model file names no subsystems; reactions are grouped by the subsystem or pathway that their identifiers have in BiGG, VMH, KEGG or MetaCyc, so a group may be only a fragment of its pathway.

1. Aspartate-semialdehyde dehydrogenase (ASAD), EC 1.2.1.11
   L-Aspartate 4-semialdehyde + Nicotinamide adenine dinucleotide phosphate + Phosphate ⇌ 4-Phospho-L-aspartate + H+ + Nicotinamide adenine dinucleotide phosphate - reduced  (cytosol)
   Genes: WP_014149943.1

2. Aspartate kinase (ASPK), EC 2.7.2.4
   L-Aspartate + ATP ⇌ 4-Phospho-L-aspartate + ADP  (cytosol)
   Genes: WP_014149274.1 or WP_014149670.1

3. L-allo-threonine dehydrogenase (ATHRDHr), EC 1.1.1.381
   L-Allo-threonine + Nicotinamide adenine dinucleotide phosphate ⇌ L-2-Amino-3-oxobutanoate + H+ + Nicotinamide adenine dinucleotide phosphate - reduced  (cytosol)
   Genes: WP_014146657.1

4. Dihydrodipicolinate synthase (DHDPS)
   L-Aspartate 4-semialdehyde + Pyruvate → 2,3-Dihydrodipicolinate + H+ + 2 H2O  (cytosol)
   Genes: WP_014148255.1 or WP_014149056.1

5. Dihydrodipicolinate reductase (NADPH) (DHDPRy), EC 1.3.1.26
   2,3-Dihydrodipicolinate + H+ + Nicotinamide adenine dinucleotide phosphate - reduced → Nicotinamide adenine dinucleotide phosphate + 2,3,4,5-Tetrahydrodipicolinate  (cytosol)
   Genes: WP_046061486.1

6. Tetrahydrodipicolinate succinylase (THDPS), EC 2.3.1.117
   H2O + Succinyl-CoA + 2,3,4,5-Tetrahydrodipicolinate → Coenzyme A + N-Succinyl-2-L-amino-6-oxoheptanedioate  (cytosol)
   Genes: WP_014147747.1

7. Succinyldiaminopimelate transaminase (SDPTA), EC 2.6.1.17
   2-Oxoglutarate + N-Succinyl-LL-2,6-diaminoheptanedioate ⇌ L-Glutamate + N-Succinyl-2-L-amino-6-oxoheptanedioate  (cytosol)
   Genes: WP_014147748.1

8. Homoserine kinase (HSK), EC 2.7.1.39
   ATP + L-Homoserine → ADP + H+ + O-Phospho-L-homoserine  (cytosol)
   Genes: WP_014147450.1

9. Threonine synthase (THRS), EC 4.2.3.1
   H2O + O-Phospho-L-homoserine → Phosphate + L-Threonine  (cytosol)
   Genes: WP_014148043.1

10. Succinyl-diaminopimelate desuccinylase (SDPDS), EC 3.5.1.18
   H2O + N-Succinyl-LL-2,6-diaminoheptanedioate → LL-2,6-Diaminoheptanedioate + Succinate  (cytosol)
   Genes: WP_046061406.1

11. Diaminopimelate epimerase (DAPE), EC 5.1.1.7
   LL-2,6-Diaminoheptanedioate ⇌ Meso-2,6-Diaminoheptanedioate  (cytosol)
   Genes: WP_014147722.1

12. Diaminopimelate decarboxylase (DAPDC), EC 4.1.1.20
   Meso-2,6-Diaminoheptanedioate + H+ → CO2 + L-Lysine  (cytosol)
   Genes: WP_014147723.1 or WP_014149148.1